SapurV1A.0015s0840 targets (part 5 of 6)
Salix purpurea, PlantRegMap

Method: promoter scan with the factor's binding motif, no further support

Genes with the motif in their promoter, continued:
SapurV1A.1712s0060, SapurV1A.0810s0080, SapurV1A.2464s0020, SapurV1A.0042s0390, SapurV1A.0288s0180, SapurV1A.0676s0050, SapurV1A.0901s0080, SapurV1A.0096s0330, SapurV1A.0070s0950, SapurV1A.0136s0130, SapurV1A.0136s0030, SapurV1A.0234s0090, SapurV1A.0715s0040, SapurV1A.1774s0020, SapurV1A.0851s0050, SapurV1A.0016s0720, SapurV1A.0222s0380, SapurV1A.0132s0090, SapurV1A.0186s0490, SapurV1A.0131s0110, SapurV1A.0385s0010, SapurV1A.0365s0040, SapurV1A.1521s0010, SapurV1A.0033s0220, SapurV1A.6065s0010,
SapurV1A.0125s0430, SapurV1A.0455s0010, SapurV1A.0709s0070, SapurV1A.0903s0060, SapurV1A.4907s0010, SapurV1A.1944s0060, SapurV1A.0237s0350, SapurV1A.0587s0230, SapurV1A.1786s0030, SapurV1A.0132s0010, SapurV1A.0985s0010, SapurV1A.1980s0040, SapurV1A.2778s0020, SapurV1A.0066s0370, SapurV1A.1240s0070, SapurV1A.0194s0170, SapurV1A.0038s0910, SapurV1A.0317s0250, SapurV1A.0066s0550, SapurV1A.0029s0270, SapurV1A.0198s0130, SapurV1A.0494s0210, SapurV1A.0668s0100, SapurV1A.0757s0070, SapurV1A.0009s0210,
SapurV1A.0559s0280, SapurV1A.1343s0030, SapurV1A.0701s0140, SapurV1A.0490s0270, SapurV1A.0272s0140, SapurV1A.0016s0110, SapurV1A.1734s0010, SapurV1A.0156s0150, SapurV1A.0197s0240, SapurV1A.2990s0010, SapurV1A.0326s0020, SapurV1A.0092s0100, SapurV1A.0632s0230, SapurV1A.0425s0190, SapurV1A.0228s0140, SapurV1A.0149s0250, SapurV1A.0771s0060, SapurV1A.0806s0090, SapurV1A.0199s0280, SapurV1A.0152s0160, SapurV1A.0633s0120, SapurV1A.1381s0040, SapurV1A.0019s0900, SapurV1A.0048s0020, SapurV1A.0533s0330,
SapurV1A.1370s0030, SapurV1A.0107s0450, SapurV1A.0388s0160, SapurV1A.0001s0010, SapurV1A.1691s0010, SapurV1A.0836s0020, SapurV1A.0910s0050, SapurV1A.0333s0360, SapurV1A.0111s0360, SapurV1A.0198s0070, SapurV1A.0279s0100, SapurV1A.0469s0070, SapurV1A.0046s0200, SapurV1A.0125s0060, SapurV1A.0004s0550, SapurV1A.2371s0020, SapurV1A.2776s0010, SapurV1A.0110s0010, SapurV1A.1047s0020, SapurV1A.0784s0170, SapurV1A.0501s0060, SapurV1A.0893s0100, SapurV1A.0285s0090, SapurV1A.0302s0160, SapurV1A.1699s0030,
SapurV1A.3544s0010, SapurV1A.0693s0030, SapurV1A.1924s0020, SapurV1A.0010s0760, SapurV1A.0306s0340, SapurV1A.0137s0130, SapurV1A.0035s0850, SapurV1A.0057s0370, SapurV1A.1551s0050, SapurV1A.1563s0020, SapurV1A.0159s0090, SapurV1A.0769s0230, SapurV1A.0672s0210, SapurV1A.4234s0010, SapurV1A.0983s0030, SapurV1A.0048s0170, SapurV1A.5165s0010, SapurV1A.1798s0020, SapurV1A.0516s0170, SapurV1A.0133s0390, SapurV1A.0594s0160, SapurV1A.0093s0610, SapurV1A.0017s0360, SapurV1A.0416s0140, SapurV1A.3555s0020,
SapurV1A.0014s1260, SapurV1A.0447s0100, SapurV1A.0755s0010, SapurV1A.0078s0410, SapurV1A.0001s2390, SapurV1A.1670s0010, SapurV1A.0279s0280, SapurV1A.0632s0110, SapurV1A.0231s0220, SapurV1A.0607s0120, SapurV1A.0133s0290, SapurV1A.0561s0140, SapurV1A.0524s0040, SapurV1A.0357s0070, SapurV1A.0001s0570, SapurV1A.0579s0110, SapurV1A.0005s0050, SapurV1A.0522s0050, SapurV1A.0353s0080, SapurV1A.0072s0280, SapurV1A.0566s0160, SapurV1A.0190s0320, SapurV1A.0240s0040, SapurV1A.0125s0080, SapurV1A.0071s0620,
SapurV1A.0971s0010, SapurV1A.0062s0020, SapurV1A.1484s0010, SapurV1A.0052s0760, SapurV1A.0676s0080, SapurV1A.0305s0110, SapurV1A.1743s0010, SapurV1A.0326s0200, SapurV1A.0003s0520, SapurV1A.0210s0190, SapurV1A.0214s0030, SapurV1A.0181s0050, SapurV1A.0042s0410, SapurV1A.0075s0230, SapurV1A.0811s0070, SapurV1A.0200s0320, SapurV1A.0554s0250, SapurV1A.0088s0180, SapurV1A.1277s0010, SapurV1A.0376s0100, SapurV1A.0006s0870, SapurV1A.0441s0190, SapurV1A.1530s0040, SapurV1A.0040s0560, SapurV1A.1276s0040,
SapurV1A.2588s0040, SapurV1A.0235s0070, SapurV1A.0009s0090, SapurV1A.0013s0240, SapurV1A.0220s0370, SapurV1A.0486s0130, SapurV1A.1156s0130, SapurV1A.0017s0420, SapurV1A.0976s0100, SapurV1A.1388s0020, SapurV1A.0010s0080, SapurV1A.0172s0380, SapurV1A.1339s0030, SapurV1A.0547s0060, SapurV1A.0141s0120, SapurV1A.0678s0030, SapurV1A.0281s0330, SapurV1A.0647s0030, SapurV1A.0016s0320, SapurV1A.0357s0100, SapurV1A.0235s0260, SapurV1A.0001s2300, SapurV1A.0967s0050, SapurV1A.0012s0530, SapurV1A.0236s0470,
SapurV1A.0287s0220, SapurV1A.0003s0140, SapurV1A.1142s0060, SapurV1A.2654s0020, SapurV1A.0490s0070, SapurV1A.0001s1820, SapurV1A.0089s0260, SapurV1A.0035s0190, SapurV1A.0851s0040, SapurV1A.0091s0310, SapurV1A.0879s0070, SapurV1A.1209s0040, SapurV1A.0388s0220, SapurV1A.0136s0270, SapurV1A.1958s0030, SapurV1A.0809s0130, SapurV1A.0021s0950, SapurV1A.0820s0080, SapurV1A.0102s0280, SapurV1A.0007s1100, SapurV1A.0567s0030, SapurV1A.0514s0300, SapurV1A.0178s0100, SapurV1A.0064s0210, SapurV1A.0195s0060,
SapurV1A.0774s0090, SapurV1A.0276s0210, SapurV1A.2558s0010, SapurV1A.0680s0050, SapurV1A.0904s0050, SapurV1A.0007s0880, SapurV1A.0020s0030, SapurV1A.2042s0010, SapurV1A.0164s0020, SapurV1A.0503s0040, SapurV1A.0007s1120, SapurV1A.0021s0730, SapurV1A.0003s0830, SapurV1A.0542s0010, SapurV1A.1942s0040, SapurV1A.0071s0540, SapurV1A.0699s0130, SapurV1A.0065s0100, SapurV1A.1506s0100, SapurV1A.1238s0110, SapurV1A.0373s0020, SapurV1A.1070s0100, SapurV1A.0272s0130, SapurV1A.1549s0050, SapurV1A.0794s0100,
SapurV1A.0571s0120, SapurV1A.0314s0230, SapurV1A.0172s0320, SapurV1A.0463s0260, SapurV1A.0115s0380, SapurV1A.0386s0040, SapurV1A.0958s0190, SapurV1A.0424s0280, SapurV1A.0015s0240, SapurV1A.0342s0110, SapurV1A.0045s0040, SapurV1A.1934s0010, SapurV1A.7397s0010, SapurV1A.0773s0050, SapurV1A.0359s0080, SapurV1A.0777s0100, SapurV1A.0033s0470, SapurV1A.0005s1260, SapurV1A.0449s0090, SapurV1A.3781s0010, SapurV1A.1897s0040, SapurV1A.1624s0010, SapurV1A.0292s0180, SapurV1A.2313s0050, SapurV1A.0012s0580,
SapurV1A.0162s0320, SapurV1A.0018s0360, SapurV1A.0029s0820, SapurV1A.0474s0030, SapurV1A.0807s0060, SapurV1A.0009s1180, SapurV1A.1332s0040, SapurV1A.0784s0120, SapurV1A.1495s0060, SapurV1A.1213s0040, SapurV1A.0238s0150, SapurV1A.1617s0010, SapurV1A.0016s0340, SapurV1A.0159s0400, SapurV1A.3914s0020, SapurV1A.1913s0030, SapurV1A.0468s0180, SapurV1A.0076s0480, SapurV1A.0845s0130, SapurV1A.0017s0060, SapurV1A.1463s0040, SapurV1A.0074s0200, SapurV1A.0137s0140, SapurV1A.0190s0250, SapurV1A.0135s0260,
SapurV1A.4816s0010, SapurV1A.0153s0580, SapurV1A.0298s0010, SapurV1A.0530s0090, SapurV1A.0304s0180, SapurV1A.0202s0440, SapurV1A.5059s0010, SapurV1A.0312s0070, SapurV1A.0353s0030, SapurV1A.0001s1630, SapurV1A.0364s0180, SapurV1A.0005s1330, SapurV1A.0110s0300, SapurV1A.1675s0010, SapurV1A.0090s0660, SapurV1A.0077s0240, SapurV1A.1236s0080, SapurV1A.0304s0090, SapurV1A.0309s0070, SapurV1A.0345s0020, SapurV1A.0044s0620, SapurV1A.0710s0130, SapurV1A.0002s0740, SapurV1A.0753s0010, SapurV1A.4920s0010,
SapurV1A.1616s0040, SapurV1A.1486s0090, SapurV1A.1486s0060, SapurV1A.1365s0090, SapurV1A.0582s0090, SapurV1A.0586s0090, SapurV1A.0006s1550, SapurV1A.0453s0110, SapurV1A.0672s0140, SapurV1A.0009s0510, SapurV1A.1546s0030, SapurV1A.0083s0040, SapurV1A.0808s0030, SapurV1A.0289s0210, SapurV1A.0020s0720, SapurV1A.0182s0220, SapurV1A.0578s0140, SapurV1A.3126s0030, SapurV1A.0523s0100, SapurV1A.0147s0360, SapurV1A.2588s0020, SapurV1A.0890s0020, SapurV1A.0267s0250, SapurV1A.0533s0260, SapurV1A.3667s0010,
SapurV1A.0569s0120, SapurV1A.1467s0040, SapurV1A.2994s0020, SapurV1A.0270s0280, SapurV1A.0047s0360, SapurV1A.0014s0380, SapurV1A.0024s0790, SapurV1A.0213s0230, SapurV1A.0034s0810, SapurV1A.0120s0280, SapurV1A.0225s0350, SapurV1A.1165s0090, SapurV1A.1539s0010, SapurV1A.0703s0120, SapurV1A.1604s0040, SapurV1A.0019s0860, SapurV1A.0351s0190, SapurV1A.0338s0330, SapurV1A.0290s0190, SapurV1A.0274s0170, SapurV1A.2206s0020, SapurV1A.0541s0060, SapurV1A.0200s0300, SapurV1A.0956s0050, SapurV1A.0123s0360,
SapurV1A.0751s0060, SapurV1A.0036s0350, SapurV1A.0004s0660, SapurV1A.0029s0560, SapurV1A.0272s0020, SapurV1A.0084s0020, SapurV1A.0985s0170, SapurV1A.0056s0120, SapurV1A.0129s0440, SapurV1A.0055s0190, SapurV1A.0142s0410, SapurV1A.0544s0030, SapurV1A.0002s0130, SapurV1A.1204s0050, SapurV1A.0005s1230, SapurV1A.0442s0270, SapurV1A.0026s0010, SapurV1A.0009s0830, SapurV1A.0275s0090, SapurV1A.0902s0020, SapurV1A.0956s0090, SapurV1A.0435s0130, SapurV1A.0136s0520, SapurV1A.0686s0070, SapurV1A.2929s0020,
SapurV1A.0846s0100, SapurV1A.1108s0040, SapurV1A.0009s0570, SapurV1A.1990s0010, SapurV1A.3710s0010, SapurV1A.0128s0010, SapurV1A.2493s0010, SapurV1A.2516s0040, SapurV1A.0720s0060, SapurV1A.1164s0120, SapurV1A.1514s0030, SapurV1A.0043s0460, SapurV1A.0198s0100, SapurV1A.1875s0030, SapurV1A.1031s0080, SapurV1A.0110s0420, SapurV1A.0200s0160, SapurV1A.0118s0240, SapurV1A.1919s0010, SapurV1A.4314s0010, SapurV1A.0728s0230, SapurV1A.0688s0070, SapurV1A.0266s0430, SapurV1A.0015s0160, SapurV1A.0083s0110,
SapurV1A.1086s0110, SapurV1A.0095s0380, SapurV1A.1475s0010, SapurV1A.0893s0050, SapurV1A.0192s0190, SapurV1A.0149s0190, SapurV1A.0560s0070, SapurV1A.0316s0150, SapurV1A.0004s0630, SapurV1A.0014s0140, SapurV1A.0875s0020, SapurV1A.0180s0240, SapurV1A.0102s0120, SapurV1A.0361s0010, SapurV1A.0558s0070, SapurV1A.5084s0010, SapurV1A.0056s0200, SapurV1A.0001s0880, SapurV1A.0018s0320, SapurV1A.0488s0170, SapurV1A.0108s0210, SapurV1A.3746s0010, SapurV1A.0017s0880, SapurV1A.0045s0230, SapurV1A.0446s0080,
SapurV1A.0295s0400, SapurV1A.1409s0050, SapurV1A.0052s0280, SapurV1A.0083s0150, SapurV1A.0627s0050, SapurV1A.0001s0910, SapurV1A.0207s0200, SapurV1A.0755s0220, SapurV1A.3036s0020, SapurV1A.0048s0510, SapurV1A.0090s0210, SapurV1A.0703s0220, SapurV1A.2659s0010, SapurV1A.4231s0010, SapurV1A.0210s0080, SapurV1A.0071s0340, SapurV1A.0017s1070, SapurV1A.0482s0150, SapurV1A.0226s0110, SapurV1A.0052s0260, SapurV1A.3827s0010, SapurV1A.0149s0020, SapurV1A.0418s0030, SapurV1A.0223s0100, SapurV1A.0032s0450,
SapurV1A.6989s0010, SapurV1A.0029s0010, SapurV1A.0360s0210, SapurV1A.0816s0040, SapurV1A.0135s0320, SapurV1A.0086s0680, SapurV1A.0002s0970, SapurV1A.0139s0290, SapurV1A.0163s0010, SapurV1A.1217s0050, SapurV1A.0614s0110, SapurV1A.0925s0080, SapurV1A.3154s0010, SapurV1A.0483s0100, SapurV1A.1685s0060, SapurV1A.0311s0140, SapurV1A.0017s0330, SapurV1A.0620s0090, SapurV1A.0090s0130, SapurV1A.0838s0100, SapurV1A.2165s0020, SapurV1A.0014s0130, SapurV1A.0004s1060, SapurV1A.0005s1250, SapurV1A.2483s0040,
SapurV1A.0492s0070, SapurV1A.7095s0010, SapurV1A.1929s0020, SapurV1A.0207s0220, SapurV1A.0074s0070, SapurV1A.1256s0050, SapurV1A.0418s0270, SapurV1A.0263s0030, SapurV1A.1209s0060, SapurV1A.0090s0630, SapurV1A.0486s0020, SapurV1A.1951s0010, SapurV1A.0055s0080, SapurV1A.0770s0040, SapurV1A.1401s0060, SapurV1A.0088s0570, SapurV1A.0885s0110, SapurV1A.0195s0210, SapurV1A.0543s0250, SapurV1A.1288s0010, SapurV1A.0332s0100, SapurV1A.2555s0010, SapurV1A.0177s0080, SapurV1A.0316s0090, SapurV1A.0036s1000,
SapurV1A.0106s0150, SapurV1A.0089s0330, SapurV1A.0062s0230, SapurV1A.0330s0010, SapurV1A.0749s0150, SapurV1A.0878s0040, SapurV1A.1038s0090, SapurV1A.0105s0140, SapurV1A.2664s0040, SapurV1A.0283s0260, SapurV1A.5879s0010, SapurV1A.0746s0040, SapurV1A.0470s0130, SapurV1A.0675s0100, SapurV1A.0004s0940, SapurV1A.0379s0310, SapurV1A.0566s0210, SapurV1A.1194s0030, SapurV1A.1412s0100, SapurV1A.0601s0100, SapurV1A.0102s0360, SapurV1A.2774s0020, SapurV1A.0449s0350, SapurV1A.0053s0560, SapurV1A.0027s0160,
SapurV1A.0213s0280, SapurV1A.1041s0040, SapurV1A.1123s0030, SapurV1A.4929s0010, SapurV1A.0089s0650, SapurV1A.0828s0080, SapurV1A.0042s0510, SapurV1A.0539s0120, SapurV1A.0667s0150, SapurV1A.0114s0170, SapurV1A.0491s0030, SapurV1A.1615s0060, SapurV1A.0115s0010, SapurV1A.0024s0630, SapurV1A.0155s0220, SapurV1A.1354s0030, SapurV1A.1892s0030, SapurV1A.0225s0220, SapurV1A.0845s0180, SapurV1A.1945s0010, SapurV1A.0462s0060, SapurV1A.0492s0130, SapurV1A.0932s0150, SapurV1A.0095s0650, SapurV1A.2349s0010,
SapurV1A.0228s0170, SapurV1A.0319s0090, SapurV1A.1300s0040, SapurV1A.0518s0120, SapurV1A.2528s0010, SapurV1A.3197s0010, SapurV1A.2918s0020, SapurV1A.0015s0120, SapurV1A.0196s0140, SapurV1A.0506s0170, SapurV1A.1176s0030, SapurV1A.0075s0020, SapurV1A.2711s0010, SapurV1A.0118s0370, SapurV1A.0655s0180, SapurV1A.0326s0130, SapurV1A.0018s0580, SapurV1A.1623s0060, SapurV1A.0448s0050, SapurV1A.0269s0230, SapurV1A.6523s0010, SapurV1A.0077s0270, SapurV1A.1160s0090, SapurV1A.0419s0050, SapurV1A.0228s0180,
SapurV1A.0180s0160, SapurV1A.2212s0010, SapurV1A.0644s0180, SapurV1A.1939s0060, SapurV1A.5380s0010, SapurV1A.0120s0240, SapurV1A.1720s0030, SapurV1A.0221s0110, SapurV1A.1233s0060, SapurV1A.0037s0200, SapurV1A.0394s0310, SapurV1A.1871s0010, SapurV1A.0954s0060, SapurV1A.0063s0440, SapurV1A.0168s0130, SapurV1A.0066s0400, SapurV1A.1196s0040, SapurV1A.0037s0040, SapurV1A.0137s0090, SapurV1A.0014s1000, SapurV1A.0506s0100, SapurV1A.0754s0180, SapurV1A.0330s0130, SapurV1A.1378s0050, SapurV1A.1111s0070,
SapurV1A.0088s0390, SapurV1A.3554s0010, SapurV1A.3449s0030, SapurV1A.1360s0030, SapurV1A.1496s0020, SapurV1A.0928s0090, SapurV1A.0534s0160, SapurV1A.0122s0360, SapurV1A.0781s0010, SapurV1A.1914s0040, SapurV1A.0205s0140, SapurV1A.0225s0090, SapurV1A.0289s0300, SapurV1A.1657s0010, SapurV1A.0609s0180, SapurV1A.1022s0180, SapurV1A.0322s0020, SapurV1A.0072s0620, SapurV1A.2583s0020, SapurV1A.0034s0240, SapurV1A.0089s0310, SapurV1A.1577s0060, SapurV1A.0435s0050, SapurV1A.0646s0020, SapurV1A.0008s0560,
SapurV1A.1738s0010, SapurV1A.0002s0060, SapurV1A.3778s0030, SapurV1A.0349s0030, SapurV1A.0205s0060, SapurV1A.0010s0270, SapurV1A.1859s0040, SapurV1A.0716s0130, SapurV1A.0371s0360, SapurV1A.0007s0160, SapurV1A.0245s0050, SapurV1A.3760s0020, SapurV1A.0166s0130, SapurV1A.1162s0090, SapurV1A.0531s0200, SapurV1A.0463s0010, SapurV1A.0749s0130, SapurV1A.0396s0110, SapurV1A.0359s0200, SapurV1A.0012s0300, SapurV1A.0419s0330, SapurV1A.0421s0010, SapurV1A.1496s0040, SapurV1A.0302s0040, SapurV1A.1023s0020,
SapurV1A.0798s0180, SapurV1A.1799s0010, SapurV1A.0821s0040, SapurV1A.0001s1660, SapurV1A.0724s0150, SapurV1A.0374s0290, SapurV1A.0502s0140, SapurV1A.4716s0010, SapurV1A.0247s0170, SapurV1A.1163s0020, SapurV1A.0322s0250, SapurV1A.1873s0030, SapurV1A.1044s0200, SapurV1A.4971s0010, SapurV1A.0931s0070, SapurV1A.2810s0010, SapurV1A.0021s0240, SapurV1A.0615s0290, SapurV1A.0367s0170, SapurV1A.1655s0020, SapurV1A.0419s0010, SapurV1A.0799s0130, SapurV1A.1302s0040, SapurV1A.0261s0210, SapurV1A.0458s0340,
SapurV1A.5510s0010, SapurV1A.3957s0020, SapurV1A.1520s0040, SapurV1A.1275s0020, SapurV1A.0766s0010, SapurV1A.1289s0070, SapurV1A.0224s0070, SapurV1A.0044s0270, SapurV1A.1625s0020, SapurV1A.0043s0270, SapurV1A.0612s0150, SapurV1A.0207s0130, SapurV1A.2516s0030, SapurV1A.1187s0080, SapurV1A.0435s0160, SapurV1A.0001s0750, SapurV1A.0625s0040, SapurV1A.0633s0190, SapurV1A.0281s0160, SapurV1A.0002s0540, SapurV1A.1360s0100, SapurV1A.1542s0020, SapurV1A.0060s0710, SapurV1A.0225s0380, SapurV1A.0362s0380,
SapurV1A.1288s0020, SapurV1A.0049s0280, SapurV1A.0797s0020, SapurV1A.0023s0030, SapurV1A.0441s0040, SapurV1A.0030s0280, SapurV1A.1146s0030, SapurV1A.0009s1030, SapurV1A.0573s0170, SapurV1A.0639s0040, SapurV1A.0013s0760, SapurV1A.1197s0100, SapurV1A.0004s0060, SapurV1A.1795s0080, SapurV1A.0769s0210, SapurV1A.0007s0540, SapurV1A.0419s0040, SapurV1A.3026s0010, SapurV1A.0790s0020, SapurV1A.0224s0170, SapurV1A.0363s0200, SapurV1A.0063s0200, SapurV1A.0104s0010, SapurV1A.0001s1680, SapurV1A.1775s0020,
SapurV1A.0449s0110, SapurV1A.0665s0020, SapurV1A.0164s0540, SapurV1A.0377s0240, SapurV1A.1291s0040, SapurV1A.1169s0060, SapurV1A.0372s0180, SapurV1A.0081s0260, SapurV1A.0060s0570, SapurV1A.1121s0050, SapurV1A.0629s0170, SapurV1A.0896s0030, SapurV1A.0535s0100, SapurV1A.0010s1230, SapurV1A.3001s0010, SapurV1A.0065s0600, SapurV1A.0170s0120, SapurV1A.0784s0110, SapurV1A.0363s0050, SapurV1A.0450s0200, SapurV1A.0115s0210, SapurV1A.0016s0520, SapurV1A.0616s0060, SapurV1A.1921s0020, SapurV1A.0915s0060,
SapurV1A.0227s0190, SapurV1A.0323s0130, SapurV1A.0794s0130, SapurV1A.1322s0030, SapurV1A.0371s0440, SapurV1A.0389s0300, SapurV1A.0003s0350, SapurV1A.0090s0700, SapurV1A.0590s0020, SapurV1A.0539s0070, SapurV1A.0085s0330, SapurV1A.0215s0130, SapurV1A.0075s0220, SapurV1A.0604s0260, SapurV1A.0583s0060, SapurV1A.0147s0180, SapurV1A.1694s0020, SapurV1A.0522s0130, SapurV1A.0051s0080, SapurV1A.0702s0030, SapurV1A.0583s0100, SapurV1A.0570s0090, SapurV1A.0220s0400, SapurV1A.2044s0060, SapurV1A.2223s0020,
SapurV1A.1119s0030, SapurV1A.1314s0010, SapurV1A.0472s0180, SapurV1A.0775s0140, SapurV1A.0514s0260, SapurV1A.0533s0050, SapurV1A.1776s0010, SapurV1A.0507s0180, SapurV1A.1118s0130, SapurV1A.0014s1210, SapurV1A.0364s0260, SapurV1A.0361s0040, SapurV1A.1498s0020, SapurV1A.0775s0170, SapurV1A.0043s0060, SapurV1A.0002s0380, SapurV1A.0439s0270, SapurV1A.0002s0110, SapurV1A.1308s0020, SapurV1A.0976s0120, SapurV1A.0640s0010, SapurV1A.0709s0010, SapurV1A.0764s0150, SapurV1A.0392s0090, SapurV1A.0920s0210,
SapurV1A.0082s0170, SapurV1A.1508s0070, SapurV1A.1087s0050, SapurV1A.0415s0120, SapurV1A.0072s0230, SapurV1A.0339s0030, SapurV1A.0389s0150, SapurV1A.0068s0610, SapurV1A.0290s0230, SapurV1A.2550s0010, SapurV1A.1007s0030, SapurV1A.0197s0260, SapurV1A.0168s0060, SapurV1A.0389s0140, SapurV1A.1877s0010, SapurV1A.0226s0160, SapurV1A.0031s0300, SapurV1A.0142s0380, SapurV1A.5299s0010, SapurV1A.0279s0260, SapurV1A.0076s0230, SapurV1A.0046s0210, SapurV1A.0379s0200, SapurV1A.0295s0250, SapurV1A.1240s0100,
SapurV1A.0006s0630, SapurV1A.1262s0060, SapurV1A.0468s0130, SapurV1A.1300s0050, SapurV1A.0717s0050, SapurV1A.0095s0560, SapurV1A.0575s0090, SapurV1A.0346s0160, SapurV1A.0266s0480, SapurV1A.1046s0010, SapurV1A.0963s0050, SapurV1A.0853s0030, SapurV1A.0484s0050, SapurV1A.0463s0240, SapurV1A.0010s1010, SapurV1A.0188s0310, SapurV1A.0930s0040, SapurV1A.0010s1210, SapurV1A.0608s0170, SapurV1A.2088s0020, SapurV1A.0064s0130, SapurV1A.0243s0360, SapurV1A.0380s0150, SapurV1A.0532s0170, SapurV1A.0018s0390,
SapurV1A.0023s0060, SapurV1A.0244s0090, SapurV1A.1164s0060, SapurV1A.0544s0100, SapurV1A.1234s0050, SapurV1A.1102s0050, SapurV1A.0025s0370, SapurV1A.1396s0010, SapurV1A.0901s0030, SapurV1A.3357s0020, SapurV1A.0295s0280, SapurV1A.2429s0010, SapurV1A.2537s0020, SapurV1A.0070s0200, SapurV1A.0422s0130, SapurV1A.0220s0410, SapurV1A.0571s0040, SapurV1A.2665s0010, SapurV1A.0068s0640, SapurV1A.0037s0090, SapurV1A.0019s0090, SapurV1A.0768s0180, SapurV1A.0353s0130, SapurV1A.0585s0060, SapurV1A.1200s0020,
SapurV1A.0651s0140, SapurV1A.0344s0220, SapurV1A.0002s0100, SapurV1A.0136s0120, SapurV1A.0070s0850, SapurV1A.0597s0110, SapurV1A.1191s0020, SapurV1A.0393s0270, SapurV1A.0253s0260, SapurV1A.0655s0130, SapurV1A.5300s0010, SapurV1A.0489s0200, SapurV1A.0019s1010, SapurV1A.0026s0090, SapurV1A.0002s0980, SapurV1A.0126s0260, SapurV1A.0450s0170, SapurV1A.0487s0140, SapurV1A.1279s0010, SapurV1A.1836s0030, SapurV1A.1271s0010, SapurV1A.0360s0250, SapurV1A.0058s0040, SapurV1A.0437s0030, SapurV1A.1461s0050,
SapurV1A.0677s0140, SapurV1A.0197s0110, SapurV1A.1383s0010, SapurV1A.1741s0040, SapurV1A.0166s0480, SapurV1A.0175s0140, SapurV1A.3275s0010, SapurV1A.0125s0210, SapurV1A.0408s0100, SapurV1A.0220s0490, SapurV1A.0061s0710, SapurV1A.0560s0020, SapurV1A.2023s0010, SapurV1A.1950s0030, SapurV1A.0705s0090, SapurV1A.0015s0700, SapurV1A.0050s0350, SapurV1A.0861s0060, SapurV1A.1348s0020, SapurV1A.0153s0550, SapurV1A.4401s0010, SapurV1A.0074s0230, SapurV1A.0924s0160, SapurV1A.0393s0170, SapurV1A.0365s0210,
SapurV1A.0843s0120, SapurV1A.0194s0220, SapurV1A.0484s0060, SapurV1A.0810s0150, SapurV1A.2753s0020, SapurV1A.3794s0010, SapurV1A.0007s0480, SapurV1A.0216s0390, SapurV1A.4820s0010, SapurV1A.0058s0640, SapurV1A.0035s0780, SapurV1A.0311s0080, SapurV1A.1897s0020, SapurV1A.0085s0010, SapurV1A.0007s0510, SapurV1A.0027s0880, SapurV1A.1462s0030, SapurV1A.0083s0100, SapurV1A.0168s0180, SapurV1A.0710s0040, SapurV1A.2286s0050, SapurV1A.0039s0290, SapurV1A.0222s0070, SapurV1A.0044s0230, SapurV1A.2250s0050,
SapurV1A.0108s0060, SapurV1A.0017s0810, SapurV1A.0135s0440, SapurV1A.0594s0140, SapurV1A.0085s0080, SapurV1A.0213s0270, SapurV1A.0758s0030, SapurV1A.0215s0140, SapurV1A.0110s0080, SapurV1A.0264s0250, SapurV1A.0743s0080, SapurV1A.0040s0520, SapurV1A.1007s0010, SapurV1A.0368s0110, SapurV1A.0067s0570, SapurV1A.0633s0010, SapurV1A.0455s0040, SapurV1A.0266s0240, SapurV1A.2377s0020, SapurV1A.0173s0100, SapurV1A.0430s0070, SapurV1A.1542s0040, SapurV1A.0798s0130, SapurV1A.0287s0020, SapurV1A.0437s0070,
SapurV1A.0080s0380, SapurV1A.1048s0040, SapurV1A.0784s0040, SapurV1A.0529s0200, SapurV1A.0376s0050, SapurV1A.0302s0230, SapurV1A.0254s0200, SapurV1A.1415s0040, SapurV1A.0790s0010, SapurV1A.0589s0150, SapurV1A.0076s0060, SapurV1A.0494s0160, SapurV1A.0404s0190, SapurV1A.1098s0150, SapurV1A.0038s0030, SapurV1A.1032s0030, SapurV1A.1988s0030, SapurV1A.0153s0530, SapurV1A.0354s0250, SapurV1A.5509s0010, SapurV1A.0089s0500, SapurV1A.0050s0360, SapurV1A.0276s0070, SapurV1A.0098s0170, SapurV1A.1272s0010,
SapurV1A.0391s0070, SapurV1A.0041s0220, SapurV1A.2882s0020, SapurV1A.1084s0010, SapurV1A.0386s0220, SapurV1A.6660s0010, SapurV1A.3773s0010, SapurV1A.0625s0080, SapurV1A.1296s0040, SapurV1A.1188s0090, SapurV1A.0946s0080, SapurV1A.0511s0160, SapurV1A.0728s0110, SapurV1A.0045s0610, SapurV1A.0341s0060, SapurV1A.0312s0280, SapurV1A.2151s0010, SapurV1A.0198s0140, SapurV1A.3977s0030, SapurV1A.0152s0560, SapurV1A.0548s0020, SapurV1A.0538s0090, SapurV1A.0040s0140, SapurV1A.0187s0400, SapurV1A.1095s0070,
SapurV1A.1076s0050, SapurV1A.0338s0260, SapurV1A.0396s0160, SapurV1A.0081s0110, SapurV1A.0192s0080, SapurV1A.0885s0040, SapurV1A.0773s0100, SapurV1A.2123s0040, SapurV1A.0063s0310, SapurV1A.1429s0040, SapurV1A.3655s0010, SapurV1A.1371s0020, SapurV1A.1112s0040, SapurV1A.0890s0030, SapurV1A.0374s0180, SapurV1A.0734s0120, SapurV1A.0341s0010, SapurV1A.0030s0480, SapurV1A.0518s0010, SapurV1A.2025s0010, SapurV1A.0006s0450, SapurV1A.5752s0010, SapurV1A.0012s0770, SapurV1A.0313s0010, SapurV1A.0016s0700,
SapurV1A.0314s0120, SapurV1A.0013s0150, SapurV1A.0063s0400, SapurV1A.0206s0240, SapurV1A.0878s0100, SapurV1A.0006s1190, SapurV1A.0664s0040, SapurV1A.0398s0210, SapurV1A.1445s0080, SapurV1A.0306s0350, SapurV1A.3443s0020, SapurV1A.0835s0060, SapurV1A.0364s0050, SapurV1A.0699s0250, SapurV1A.1025s0020, SapurV1A.1304s0050, SapurV1A.0131s0180, SapurV1A.0358s0080, SapurV1A.0009s1280, SapurV1A.2044s0030, SapurV1A.0066s0460, SapurV1A.3034s0020, SapurV1A.0945s0040, SapurV1A.1610s0040, SapurV1A.0981s0120,
SapurV1A.0394s0230, SapurV1A.1131s0040, SapurV1A.0507s0270, SapurV1A.0277s0230, SapurV1A.1095s0110, SapurV1A.0644s0050, SapurV1A.1035s0040, SapurV1A.0633s0270, SapurV1A.0362s0030, SapurV1A.0052s0820, SapurV1A.1656s0030, SapurV1A.0680s0020, SapurV1A.1030s0160, SapurV1A.0130s0460, SapurV1A.0159s0120, SapurV1A.0251s0060, SapurV1A.0047s0070, SapurV1A.1811s0010, SapurV1A.0243s0240, SapurV1A.1010s0030, SapurV1A.0083s0490, SapurV1A.0013s0890, SapurV1A.0126s0120, SapurV1A.3143s0020, SapurV1A.0970s0100,
SapurV1A.0776s0040, SapurV1A.0741s0090, SapurV1A.0298s0080, SapurV1A.0530s0060, SapurV1A.0305s0150, SapurV1A.3784s0010, SapurV1A.0012s0240, SapurV1A.0282s0280, SapurV1A.0765s0080, SapurV1A.0425s0290, SapurV1A.2968s0010, SapurV1A.1255s0040, SapurV1A.0078s0230, SapurV1A.1484s0040, SapurV1A.0273s0240, SapurV1A.1108s0060, SapurV1A.0303s0100, SapurV1A.0030s0330, SapurV1A.0237s0270, SapurV1A.1105s0140, SapurV1A.0630s0110, SapurV1A.0577s0220, SapurV1A.0536s0040, SapurV1A.0678s0010, SapurV1A.0359s0210,
SapurV1A.0664s0110, SapurV1A.0855s0030, SapurV1A.5290s0010, SapurV1A.1492s0010, SapurV1A.0133s0400, SapurV1A.0144s0260, SapurV1A.0008s0950, SapurV1A.0012s0710, SapurV1A.1667s0010, SapurV1A.0105s0190, SapurV1A.1018s0080, SapurV1A.1173s0110, SapurV1A.1758s0040, SapurV1A.0574s0080, SapurV1A.0053s0310, SapurV1A.0095s0500, SapurV1A.0022s0670, SapurV1A.1829s0050, SapurV1A.0053s0230, SapurV1A.0122s0040, SapurV1A.0796s0050, SapurV1A.2510s0010, SapurV1A.0873s0060, SapurV1A.0183s0090, SapurV1A.1380s0050,
SapurV1A.0586s0060, SapurV1A.4947s0020, SapurV1A.0048s0210, SapurV1A.0107s0030, SapurV1A.1428s0090, SapurV1A.0093s0180, SapurV1A.1118s0070, SapurV1A.1018s0100, SapurV1A.0114s0040, SapurV1A.0068s0730, SapurV1A.5445s0010, SapurV1A.0017s0920, SapurV1A.0005s1320, SapurV1A.0024s0370, SapurV1A.1901s0010, SapurV1A.0545s0140, SapurV1A.0295s0350, SapurV1A.0476s0160, SapurV1A.0186s0040, SapurV1A.0651s0090, SapurV1A.0134s0240, SapurV1A.0332s0330, SapurV1A.0554s0110, SapurV1A.0368s0130, SapurV1A.0020s0410,
SapurV1A.0008s0060, SapurV1A.2944s0010, SapurV1A.0013s1110, SapurV1A.0120s0080, SapurV1A.0524s0030, SapurV1A.0082s0140, SapurV1A.0851s0010, SapurV1A.1124s0020, SapurV1A.0189s0110, SapurV1A.0770s0140, SapurV1A.0029s0470, SapurV1A.1657s0030, SapurV1A.0147s0390, SapurV1A.0020s0100, SapurV1A.0222s0280, SapurV1A.0068s0670, SapurV1A.0377s0110, SapurV1A.1202s0030, SapurV1A.0561s0210, SapurV1A.1170s0020, SapurV1A.0040s0170, SapurV1A.1119s0070, SapurV1A.0399s0070, SapurV1A.0310s0180, SapurV1A.0020s0540,
SapurV1A.0107s0280, SapurV1A.0345s0070, SapurV1A.1009s0030, SapurV1A.0279s0170, SapurV1A.0067s0320, SapurV1A.0159s0170, SapurV1A.0870s0160, SapurV1A.4284s0010, SapurV1A.0746s0080, SapurV1A.1954s0040, SapurV1A.1253s0080, SapurV1A.0006s1480, SapurV1A.0450s0180, SapurV1A.0478s0140, SapurV1A.0838s0090, SapurV1A.0001s2100, SapurV1A.0620s0160, SapurV1A.0016s1300, SapurV1A.0449s0270, SapurV1A.0760s0140, SapurV1A.0108s0170, SapurV1A.1216s0030, SapurV1A.0013s0440, SapurV1A.0069s0340, SapurV1A.0262s0400,
SapurV1A.0280s0330, SapurV1A.1154s0070, SapurV1A.0135s0490, SapurV1A.0544s0290, SapurV1A.0557s0200, SapurV1A.0050s0440, SapurV1A.0077s0250, SapurV1A.0401s0200, SapurV1A.0367s0230, SapurV1A.0007s0680, SapurV1A.0544s0050, SapurV1A.0620s0100, SapurV1A.0842s0060, SapurV1A.0262s0250, SapurV1A.0316s0050, SapurV1A.0378s0170, SapurV1A.0815s0010, SapurV1A.0352s0020, SapurV1A.0352s0320, SapurV1A.1086s0050, SapurV1A.1272s0040, SapurV1A.0214s0260, SapurV1A.0184s0170, SapurV1A.0060s0280, SapurV1A.3070s0010,
SapurV1A.0325s0210, SapurV1A.0088s0280, SapurV1A.0007s0310, SapurV1A.0976s0160, SapurV1A.1251s0060, SapurV1A.0016s1170, SapurV1A.0001s0320, SapurV1A.0536s0050, SapurV1A.1366s0030, SapurV1A.0176s0240, SapurV1A.0081s0080, SapurV1A.0272s0270, SapurV1A.2361s0020, SapurV1A.0277s0050, SapurV1A.0008s0210, SapurV1A.0223s0390, SapurV1A.0094s0380, SapurV1A.0021s0540, SapurV1A.1058s0060, SapurV1A.0299s0300, SapurV1A.0391s0160, SapurV1A.0213s0450, SapurV1A.5271s0020, SapurV1A.0051s0170, SapurV1A.1425s0040,
SapurV1A.0086s0560, SapurV1A.0130s0250, SapurV1A.0893s0080, SapurV1A.0080s0410, SapurV1A.0357s0020, SapurV1A.0030s0360, SapurV1A.1646s0040, SapurV1A.2090s0010, SapurV1A.0079s0130, SapurV1A.1889s0010, SapurV1A.1151s0040, SapurV1A.3058s0020, SapurV1A.1230s0020, SapurV1A.2443s0030, SapurV1A.0036s1240, SapurV1A.0045s0030, SapurV1A.0775s0100, SapurV1A.0050s0550, SapurV1A.0094s0480, SapurV1A.0673s0030, SapurV1A.0048s0180, SapurV1A.0188s0090, SapurV1A.0499s0260, SapurV1A.0027s0830, SapurV1A.1022s0100,
SapurV1A.0006s1160, SapurV1A.0484s0220, SapurV1A.0354s0230, SapurV1A.3248s0010, SapurV1A.1470s0040, SapurV1A.0152s0120, SapurV1A.0393s0030, SapurV1A.0134s0090, SapurV1A.0008s1030, SapurV1A.0104s0170, SapurV1A.0122s0020, SapurV1A.0061s0640, SapurV1A.0549s0020, SapurV1A.0794s0040, SapurV1A.0140s0380, SapurV1A.0715s0100, SapurV1A.0001s0840, SapurV1A.1151s0100, SapurV1A.0015s1000, SapurV1A.0135s0200, SapurV1A.1686s0020, SapurV1A.0450s0040, SapurV1A.0137s0160, SapurV1A.0001s1880, SapurV1A.0316s0210,
SapurV1A.0609s0030, SapurV1A.2028s0010, SapurV1A.0162s0090, SapurV1A.0055s0010, SapurV1A.1877s0040, SapurV1A.1084s0050, SapurV1A.0014s0550, SapurV1A.4417s0010, SapurV1A.0273s0090, SapurV1A.0125s0420, SapurV1A.0155s0290, SapurV1A.0458s0150, SapurV1A.0544s0240, SapurV1A.0741s0030, SapurV1A.0188s0320, SapurV1A.0677s0180, SapurV1A.0009s0610, SapurV1A.0729s0210, SapurV1A.0792s0010, SapurV1A.0129s0330, SapurV1A.0218s0170, SapurV1A.0009s1000, SapurV1A.0176s0450, SapurV1A.0192s0220, SapurV1A.0100s0330,
SapurV1A.2600s0030, SapurV1A.0172s0330, SapurV1A.0219s0070, SapurV1A.0408s0210, SapurV1A.1514s0050, SapurV1A.1382s0020, SapurV1A.3337s0010, SapurV1A.0047s0230, SapurV1A.0545s0170, SapurV1A.0144s0040, SapurV1A.0314s0170, SapurV1A.0105s0090, SapurV1A.0401s0150, SapurV1A.2199s0010, SapurV1A.3585s0010, SapurV1A.0065s0530, SapurV1A.0258s0320, SapurV1A.0051s0320, SapurV1A.0056s0600, SapurV1A.0587s0020, SapurV1A.0282s0260, SapurV1A.0554s0040, SapurV1A.1392s0030, SapurV1A.2926s0020, SapurV1A.0978s0140,
SapurV1A.0122s0380, SapurV1A.0776s0060, SapurV1A.5237s0010, SapurV1A.0236s0430, SapurV1A.0036s1260, SapurV1A.0902s0100, SapurV1A.0081s0440, SapurV1A.0068s0170, SapurV1A.0527s0050, SapurV1A.5148s0010, SapurV1A.0001s0040, SapurV1A.0049s0150, SapurV1A.2551s0010, SapurV1A.1540s0080, SapurV1A.1106s0050, SapurV1A.0445s0150, SapurV1A.0107s0050, SapurV1A.0033s0100, SapurV1A.0436s0190, SapurV1A.0253s0110, SapurV1A.0019s1050, SapurV1A.1575s0050, SapurV1A.0422s0070, SapurV1A.0012s0230, SapurV1A.0405s0150,
SapurV1A.1485s0040, SapurV1A.5199s0010, SapurV1A.0081s0740, SapurV1A.4644s0020, SapurV1A.0089s0570, SapurV1A.1495s0020, SapurV1A.0086s0370, SapurV1A.0657s0100, SapurV1A.0001s2270, SapurV1A.0042s0480, SapurV1A.0649s0010, SapurV1A.1124s0100, SapurV1A.0038s0290, SapurV1A.1144s0060, SapurV1A.1568s0100, SapurV1A.0196s0280, SapurV1A.0595s0010, SapurV1A.1274s0030, SapurV1A.0246s0050, SapurV1A.0447s0010, SapurV1A.0087s0090, SapurV1A.0650s0150, SapurV1A.0025s0350, SapurV1A.0339s0110, SapurV1A.0140s0140
